A KEGG organism pathway
Organism: Aerococcus urinaeequi (Prokaryotes > Bacteria > Bacilli > Aerococcus)
Projected from a reference pathway through KEGG orthologs, so not all of it need apply to this organism.

Reaction sequence 1
Step 1: D-Fructose 6-phosphate => D-Glucosamine 6-phosphate. L-Glutamine + D-Fructose 6-phosphate <=> L-Glutamate + D-Glucosamine 6-phosphate (R00768, EC 2.6.1.16). Catalysed by glutamine---fructose-6-phosphate transaminase (isomerizing): APT62_00500.
Step 2: D-Glucosamine 6-phosphate <=> alpha-D-Glucosamine 1-phosphate. alpha-D-Glucosamine 1-phosphate <=> D-Glucosamine 6-phosphate (R02060, EC 5.4.2.10). Catalysed by phosphoglucosamine mutase: APT62_00465.
Step 3: alpha-D-Glucosamine 1-phosphate => N-Acetyl-alpha-D-glucosamine 1-phosphate. Acetyl-CoA + alpha-D-Glucosamine 1-phosphate <=> CoA + N-Acetyl-alpha-D-glucosamine 1-phosphate (R05332, EC 2.3.1.157). Catalysed by bifunctional UDP-N-acetylglucosamine pyrophosphorylase / glucosamine-1-phosphate N-acetyltransferase: APT62_08415.
Step 4: N-Acetyl-alpha-D-glucosamine 1-phosphate => UDP-N-acetyl-alpha-D-glucosamine. UTP + N-Acetyl-alpha-D-glucosamine 1-phosphate <=> Diphosphate + UDP-N-acetyl-alpha-D-glucosamine (R00416, EC 2.7.7.23). Catalysed by bifunctional UDP-N-acetylglucosamine pyrophosphorylase / glucosamine-1-phosphate N-acetyltransferase: APT62_08415.
Step 5: UDP-N-acetyl-alpha-D-glucosamine => UDP-N-acetyl-3-(1-carboxyvinyl)-D-glucosamine. Phosphoenolpyruvate + UDP-N-acetyl-alpha-D-glucosamine <=> UDP-N-acetyl-3-(1-carboxyvinyl)-D-glucosamine + Orthophosphate (R00660, EC 2.5.1.7). Catalysed by UDP-N-acetylglucosamine 1-carboxyvinyltransferase: APT62_04615, APT62_08640.
Step 6: UDP-N-acetyl-3-(1-carboxyvinyl)-D-glucosamine => UDP-N-acetylmuramate. UDP-N-acetylmuramate + NAD+ <=> UDP-N-acetyl-3-(1-carboxyvinyl)-D-glucosamine + NADH + H+ (R03191, EC 1.3.1.98). Catalysed by UDP-N-acetylmuramate dehydrogenase: murB (APT62_03850). Alternatively: UDP-N-acetylmuramate + NADP+ <=> UDP-N-acetyl-3-(1-carboxyvinyl)-D-glucosamine + NADPH + H+ (R03192, EC 1.3.1.98). Catalysed by UDP-N-acetylmuramate dehydrogenase: murB.

Reaction sequence 2
Step 1: alpha-D-Glucose => alpha-D-Glucose 6-phosphate. ATP + alpha-D-Glucose <=> ADP + alpha-D-Glucose 6-phosphate (R01786, EC 2.7.1.2). Catalysed by glucokinase: APT62_03705.
Step 2: alpha-D-Glucose 6-phosphate <=> D-Glucose 1-phosphate. D-Glucose 1-phosphate <=> alpha-D-Glucose 6-phosphate (R00959, EC 5.4.2.2). Catalysed by phosphoglucomutase: APT62_01280.
Step 3: D-Glucose 1-phosphate <=> UDP-glucose. UTP + D-Glucose 1-phosphate <=> Diphosphate + UDP-glucose (R00289, EC 2.7.7.9). Catalysed by UTP--glucose-1-phosphate uridylyltransferase: APT62_01270, APT62_07155.

Reaction sequence 3
Step 1: alpha-D-Galactose => alpha-D-Galactose 1-phosphate. ATP + alpha-D-Galactose <=> ADP + alpha-D-Galactose 1-phosphate (R01092, EC 2.7.1.6). Catalysed by galactokinase: APT62_02950, APT62_04870.
Step 2: alpha-D-Galactose 1-phosphate <=> UDP-alpha-D-galactose. UDP-glucose + alpha-D-Galactose 1-phosphate <=> D-Glucose 1-phosphate + UDP-alpha-D-galactose (R00955, EC 2.7.7.12). Catalysed by UDPglucose--hexose-1-phosphate uridylyltransferase: APT62_04865.

Reaction sequence 4
Step 1: UDP-glucose => UDP-glucuronate. UDP-glucose + H2O + 2 NAD+ <=> UDP-glucuronate + 2 NADH + 2 H+ (R00286, EC 1.1.1.22). Catalysed by UDPglucose 6-dehydrogenase: APT62_02245.
Step 2: UDP-glucuronate <=> UDP-D-galacturonate (R01385, EC 5.1.3.6). Catalysed by UDP-glucuronate 4-epimerase: APT62_03000.

Further reactions
  D-Fructose 6-phosphate <=> D-Mannose 6-phosphate. D-Mannose 6-phosphate <=> D-Fructose 6-phosphate (R00772, EC 5.3.1.8). Catalysed by mannose-6-phosphate isomerase: APT62_09290.
  UDP-glucose <=> UDP-alpha-D-galactose (R00291, EC 5.1.3.2). Catalysed by UDP-glucose 4-epimerase: APT62_07630.
  D-Glucosamine 6-phosphate => D-Fructose 6-phosphate. D-Glucosamine 6-phosphate + H2O <=> D-Fructose 6-phosphate + Ammonia (R00765, EC 3.5.99.6). Catalysed by glucosamine-6-phosphate deaminase: APT62_00510.
  N-Acetyl-D-glucosamine 6-phosphate => D-Glucosamine 6-phosphate. N-Acetyl-D-glucosamine 6-phosphate + H2O <=> D-Glucosamine 6-phosphate + Acetate (R02059, EC 3.5.1.25). Catalysed by N-acetylglucosamine-6-phosphate deacetylase: APT62_07910.
  N-Acetyl-D-glucosamine => N-Acetyl-D-glucosamine 6-phosphate. Protein N(pi)-phospho-L-histidine + N-Acetyl-D-glucosamine <=> Protein histidine + N-Acetyl-D-glucosamine 6-phosphate (R05199, EC 2.7.1.193). Catalysed by sugar PTS system EIIA component: APT62_04520; N-acetylglucosamine PTS system EIICBA or EIICB component: APT62_02710.
  Chitobiose => N-Acetyl-D-glucosamine. Chitobiose + H2O <=> 2 N-Acetyl-D-glucosamine (R00022, EC 3.2.1.52). Catalysed by beta-N-acetylhexosaminidase: APT62_08530.
  N-Acetylmuramic acid 6-phosphate <=> N-Acetyl-D-glucosamine 6-phosphate. (R)-Lactate + N-Acetyl-D-glucosamine 6-phosphate <=> N-Acetylmuramic acid 6-phosphate + H2O (R08555, EC 4.2.1.126). Catalysed by N-acetylmuramic acid 6-phosphate etherase: murQ (APT62_06035).
  N-Acetylmuramate => N-Acetylmuramic acid 6-phosphate. N-Acetylmuramate + Protein N(pi)-phospho-L-histidine <=> N-Acetylmuramic acid 6-phosphate + Protein histidine (R08559, EC 2.7.1.192). Catalysed by sugar PTS system EIIA component: APT62_04520.
  alpha-D-Glucose 6-phosphate <=> beta-D-Fructose 6-phosphate (R02740, EC 5.3.1.9). Catalysed by glucose-6-phosphate isomerase: pgi (APT62_06220).
  alpha-D-Glucose 6-phosphate <=> D-Fructose 6-phosphate (R13199, EC 5.3.1.9). Catalysed by glucose-6-phosphate isomerase: pgi.
  D-Glucose 1-phosphate <=> ADP-glucose. ATP + D-Glucose 1-phosphate <=> Diphosphate + ADP-glucose (R00948, EC 2.7.7.27). Catalysed by glucose-1-phosphate adenylyltransferase: glgC (APT62_04495), APT62_04500.
  D-Glucose 1-phosphate => dTDP-glucose. dTTP + D-Glucose 1-phosphate <=> Diphosphate + dTDP-glucose (R02328, EC 2.7.7.24). Catalysed by glucose-1-phosphate thymidylyltransferase: APT62_02955.
  D-Mannose => D-Mannose 6-phosphate. Protein N(pi)-phospho-L-histidine + D-Mannose <=> Protein histidine + D-Mannose 6-phosphate (R02630, EC 2.7.1.191). Catalysed by mannose PTS system EIIAB component: APT62_09310; mannose PTS system EIIC component: APT62_09305; mannose PTS system EIID component: APT62_09300.
  D-Fructose => D-Fructose 6-phosphate. ATP + D-Fructose <=> ADP + D-Fructose 6-phosphate (R00760, EC 2.7.1.4). Catalysed by fructokinase: APT62_01440, APT62_03270.
  D-Glucose => alpha-D-Glucose 6-phosphate. Protein N(pi)-phospho-L-histidine + D-Glucose <=> Protein histidine + alpha-D-Glucose 6-phosphate (R02738, EC 2.7.1.199). Catalysed by sugar PTS system EIIA component: APT62_04520.

This pathway is Amino sugar and nucleotide sugar metabolism - Aerococcus urinaeequi.
KEGG pathway aui00520
Class: Metabolism > Glycan biosynthesis and metabolism

Modules complete in this genome
  UDP-Glc biosynthesis, Glc => UDP-Glc (M00549)
  UDP-Gal biosynthesis, Gal => UDP-Gal (M00554)
  UDP-GlcNAc biosynthesis, prokaryotes, Fru-6P => UDP-GlcNAc (M00909)
  UDP-MurNAc biosynthesis, Fru-6P => UDP-MurNAc (M00995)
  UDP-GlcA/GalA biosynthesis, UDP-Glc => UDP-GlcA => UDP-GalA (M00999)
